Protein biosynthesis > ribosome biogenesis > large ribosomal subunit (LSU) > LSU processome > pre-60S ribosomal subunit nuclear assembly > ARPF2-ARRS1 assembly complex
Elaeis guineensis, MapMan bin assignment (PLAZA 5.0)

Identifier: 17.1.2.2.1.11
Parent bin: Protein biosynthesis > ribosome biogenesis > large ribosomal subunit (LSU) > LSU processome > pre-60S ribosomal subunit nuclear assembly
Child terms with annotated genes: Protein biosynthesis > ribosome biogenesis > large ribosomal subunit (LSU) > LSU processome > pre-60S ribosomal subunit nuclear assembly > ARPF2-ARRS1 assembly complex > component ARPF2 (1); Protein biosynthesis > ribosome biogenesis > large ribosomal subunit (LSU) > LSU processome > pre-60S ribosomal subunit nuclear assembly > ARPF2-ARRS1 assembly complex > component ARRS1 (1)

Protein biosynthesis > ribosome biogenesis > large ribosomal subunit (LSU) > LSU processome > pre-60S ribosomal subunit nuclear assembly > ARPF2-ARRS1 assembly complex > component ARPF2 (1):
p5.00_sc00016_p0066

Protein biosynthesis > ribosome biogenesis > large ribosomal subunit (LSU) > LSU processome > pre-60S ribosomal subunit nuclear assembly > ARPF2-ARRS1 assembly complex > component ARRS1 (1):
- p5.00_sc00220_p0012
